Myo-inositol biosynthesis in Fregata magnificens

Class: Polyol metabolism. Proteins placed by automatic annotation (unreviewed entries).

Sub-pathway: myo-inositol from D-glucose 6-phosphate
Step 2 of 2: inositol-phosphate phosphatase (EC 3.1.3.25). Genes: Impa2 (FREMAG_R05854, A0A850WHZ1)
  a myo-inositol phosphate + H2O = myo-inositol + phosphate [RHEA:24056]
